Pathway: Carbon fixation pathways in prokaryotes - Wielerella bovis
KEGG pathway wbo00720
Organism: Wielerella bovis (Prokaryotes > Bacteria > Betaproteobacteria > Wielerella)
The steps and any description are KEGG's general ones. This genome's genes are matched to them by orthology.
Class: Metabolism > Energy metabolism

Carbon fixation is an important pathway for autotrophs living in various environments. Plants and cyanobacteria fix CO2 as organic compounds using solar energy mainly by the reductive pentose phosphate cycle (also called Calvin cycle, Calvin-Benson cycle, or Calvin-Benson-Bassham cycle). There are, at least, five additional carbon fixation pathways known to exist in autotrophic bacteria and archaea, which differ in reducing compounds, energy source, and oxygen sensitivity of enzymes. (i) The reductive citric acid cycle (Arnon-Buchanan cycle) is found in microaerophiles and anaerobes, such as green sulfur bacteria. In one complete turn of this cycle, four molecules of CO2 are fixed by the enzymes that are sensitive to oxygen, resulting in the production of one molecule of oxaloacetate, which is itself an intermediate of the cycle. (ii) The reductive acetyl-CoA pathway (Wood-Ljungdahl pathway) is found in strictly anaerobic bacteria and archaea (Proteobacteria, Planctomycetes, Spirochaetes, and Euryarchaeota), some of which are methane-forming. A bifunctional enzyme, carbon monoxide dehydrogenase/acetyl-CoA synthase, catalyzes the reactions from CO2 to CO and from CO2 to a methyl group, and then to generate acetyl-CoA. (iii) The 3-hydroxypropionate bicycle is found in some green non-sulphur bacteria of the family Chloroflexaceae. In one complete turn of this bicycle, three molecules of bicarbonate are converted into one molecule of pyruvate. In addition, this bicycle provides the secondary benefit of useful intermediates for biosynthesis: acetyl-CoA, glyoxylate, and succinyl-CoA. (iv) The hydroxypropionate-hydroxybutyrate cycle is found in aerobic Crenarchaeota, Acidianus, Metallosphaera, and Sulfolobales. Some of the intermediates and the carboxylation reactions are the same as in the 3-hydroxypropionate bicycle. One complete turn of this cycle generates two molecules of acetyl-CoA, one of which is reutilized in the the cycle and the other is removed for cell material biosynthesis. (v) The dicarboxylate-hydroxybutyrate cycle was named after its intermediates: succinate (a kind of dicarboxylate) and hydroxybutyrate. This cycle has been found only in Ignicoccus hospitals, a strictly anaerobic hyperthermophilic archaea. Recent genome study suggests that this cycle may exist in Desulfurococcales (to which Ignicoccus belongs) and Thermoproteales (a taxon close to the origin of archaea). The first half of the cycle, from acetyl-CoA to succinate-CoA, corresponds to the reductive citric acid cycle and the latter half of the cycle, from succinate-CoA to two molecules of acetyl-CoA, corresponds to the hydroxypropionate-hydroxybutyrate cycle.

## Phosphate acetyltransferase-acetate kinase pathway, acetyl-CoA => acetate (module M00579, complete in this genome)
(1) Acetyl-CoA <=> Acetyl phosphate. Acetyl-CoA + Orthophosphate <=> CoA + Acetyl phosphate (R00230, EC 2.3.1.8). Catalysed by phosphate acetyltransferase: pta (MIS45_04540).
(2) Acetyl phosphate <=> Acetate. ATP + Acetate <=> ADP + Acetyl phosphate (R00315, EC 2.7.2.1). Catalysed by acetate kinase: MIS45_06235.

## Further reactions
* Acetyl-CoA => Malonyl-CoA. ATP + Acetyl-CoA + HCO3- <=> ADP + Orthophosphate + Malonyl-CoA (R00742, EC 6.4.1.2). Catalysed by acetyl-CoA carboxylase, biotin carboxylase subunit: accC (MIS45_03785); acetyl-CoA carboxylase carboxyl transferase subunit alpha: MIS45_07115; acetyl-CoA carboxylase carboxyl transferase subunit beta: accD (MIS45_02785); acetyl-CoA carboxylase biotin carboxyl carrier protein: accB (MIS45_03795).
* Fumarate <=> (S)-Malate. (S)-Malate <=> Fumarate + H2O (R01082, EC 4.2.1.2). Catalysed by fumarate hydratase, class I: MIS45_02890.
* Pyruvate => Phosphoenolpyruvate. ATP + Pyruvate + H2O <=> AMP + Phosphoenolpyruvate + Orthophosphate (R00199, EC 2.7.9.2). Catalysed by pyruvate, water dikinase: ppsA (MIS45_03925).
* Phosphoenolpyruvate => Oxaloacetate. Orthophosphate + Oxaloacetate <=> H2O + Phosphoenolpyruvate + CO2 (R00345, EC 4.1.1.31). Catalysed by phosphoenolpyruvate carboxylase: ppc (MIS45_04170).
* Formate + Tetrahydrofolate => 10-Formyltetrahydrofolate. Tetrahydrofolate + Formate + ATP <=> ADP + Orthophosphate + 10-Formyltetrahydrofolate (R00943, EC 6.3.4.3). Catalysed by formate--tetrahydrofolate ligase: MIS45_09610.
* 10-Formyltetrahydrofolate => 5,10-Methenyltetrahydrofolate. 5,10-Methenyltetrahydrofolate + H2O <=> 10-Formyltetrahydrofolate + H+ (R01655, EC 3.5.4.9). Catalysed by methylenetetrahydrofolate dehydrogenase (NADP+) / methenyltetrahydrofolate cyclohydrolase: folD (MIS45_05775).
* 5,10-Methenyltetrahydrofolate => 5,10-Methylenetetrahydrofolate. 5,10-Methylenetetrahydrofolate + NADP+ <=> 5,10-Methenyltetrahydrofolate + NADPH (R01220, EC 1.5.1.5). Catalysed by methylenetetrahydrofolate dehydrogenase (NADP+) / methenyltetrahydrofolate cyclohydrolase: folD.
* 5,10-Methylenetetrahydrofolate => 5-Methyltetrahydrofolate. 5-Methyltetrahydrofolate + NAD+ <=> 5,10-Methylenetetrahydrofolate + NADH + H+ (R07168, EC 1.5.1.54). Catalysed by methylenetetrahydrofolate reductase (NADH): metF (MIS45_03840).

## Modules complete in this genome
* Phosphate acetyltransferase-acetate kinase pathway, acetyl-CoA => acetate (M00579)
